IMP biosynthesis via de novo pathway in Aspergillus caelatus

Class: Purine metabolism. Proteins placed by automatic annotation (unreviewed entries).

Sub-pathway: 5-amino-1-(5-phospho-D-ribosyl)imidazole from N(2)-formyl-N(1)-(5-phospho-D-ribosyl)glycinamide
Step 1 of 2: phosphoribosylformylglycinamidine synthase (EC 6.3.5.3). Genes: BDV27DRAFT_20407 (A0A5N6ZY48)
  N(2)-formyl-N(1)-(5-phospho-beta-D-ribosyl)glycinamide + L-glutamine + ATP + H2O = 2-formamido-N(1)-(5-O-phospho-beta-D-ribosyl)acetamidine + L-glutamate + ADP + phosphate + H(+) [RHEA:17129]
Step 2 of 2: phosphoribosylformylglycinamidine cyclo-ligase (EC 6.3.3.1); phosphoribosylamine--glycine ligase (EC 6.3.4.13). Genes: BDV27DRAFT_84296 (A0A5N6ZN09)
  2-formamido-N(1)-(5-O-phospho-beta-D-ribosyl)acetamidine + ATP = 5-amino-1-(5-phospho-beta-D-ribosyl)imidazole + ADP + phosphate + H(+) [RHEA:23032]
  5-phospho-beta-D-ribosylamine + glycine + ATP = N(1)-(5-phospho-beta-D-ribosyl)glycinamide + ADP + phosphate + H(+) [RHEA:17453]

Sub-pathway: 5-amino-1-(5-phospho-D-ribosyl)imidazole-4-carboxylate from 5-amino-1-(5-phospho-D-ribosyl)imidazole (carboxylase route)
Step 1 of 1: phosphoribosylaminoimidazole carboxylase (EC 4.1.1.21). Genes: BDV27DRAFT_122700 (A0A5N7AEW8)
  5-amino-1-(5-phospho-D-ribosyl)imidazole-4-carboxylate + H(+) = 5-amino-1-(5-phospho-beta-D-ribosyl)imidazole + CO2 [RHEA:10792]

Sub-pathway: 5-amino-1-(5-phospho-D-ribosyl)imidazole-4-carboxamide from 5-amino-1-(5-phospho-D-ribosyl)imidazole-4-carboxylate
Step 2 of 2: adenylosuccinate lyase (EC 4.3.2.2). Genes: BDV27DRAFT_133973 (A0A5N6ZTC4)
  N(6)-(1,2-dicarboxyethyl)-AMP = fumarate + AMP [RHEA:16853]
  (2S)-2-[5-amino-1-(5-phospho-beta-D-ribosyl)imidazole-4-carboxamido]succinate = 5-amino-1-(5-phospho-beta-D-ribosyl)imidazole-4-carboxamide + fumarate [RHEA:23920]

Sub-pathway: IMP from 5-formamido-1-(5-phospho-D-ribosyl)imidazole-4-carboxamide
Step 1 of 1: IMP cyclohydrolase (EC 3.5.4.10); phosphoribosylaminoimidazolecarboxamide formyltransferase (EC 2.1.2.3). Genes: BDV27DRAFT_138775 (A0A5N6ZNK0)
  IMP + H2O = 5-formamido-1-(5-phospho-D-ribosyl)imidazole-4-carboxamide [RHEA:18445]
  (6R)-10-formyltetrahydrofolate + 5-amino-1-(5-phospho-beta-D-ribosyl)imidazole-4-carboxamide = 5-formamido-1-(5-phospho-D-ribosyl)imidazole-4-carboxamide + (6S)-5,6,7,8-tetrahydrofolate [RHEA:22192]

Sub-pathway: N(1)-(5-phospho-D-ribosyl)glycinamide from 5-phospho-alpha-D-ribose 1-diphosphate
Step 1 of 2: amidophosphoribosyltransferase (EC 2.4.2.14). Genes: BDV27DRAFT_153389 (A0A5N7AH01)
  5-phospho-beta-D-ribosylamine + L-glutamate + diphosphate = 5-phospho-alpha-D-ribose 1-diphosphate + L-glutamine + H2O [RHEA:14905]

Not placed at a step:
Other members. Genes: BDV27DRAFT_147312 (A0A5N6ZYS2)
